MapMan bin: Cell wall organisation > sporopollenin > biosynthesis
Species: Triticum turgidum
Database: MapMan bin assignment (PLAZA 5.0)
Identifier: 21.8.1
Parent bin: Cell wall organisation > sporopollenin
Child terms with annotated genes: Cell wall organisation > sporopollenin > biosynthesis > transcriptional regulator (MS1) (3); Cell wall organisation > sporopollenin > biosynthesis > transcriptional key regulator (MS188) (2); Cell wall organisation > sporopollenin > biosynthesis > acyl-CoA synthetase (ACS5) (2); Cell wall organisation > sporopollenin > biosynthesis > fatty acyl-CoA reductase (MS2) (3); Cell wall organisation > sporopollenin > biosynthesis > hydroxyalkyl alpha-pyrone synthase (2); Cell wall organisation > sporopollenin > biosynthesis > tetraketide alpha-pyrone reductase (TKPR) (6); Cell wall organisation > sporopollenin > biosynthesis > medium-chain fatty acid hydroxylase (DEX2) (2); Cell wall organisation > sporopollenin > biosynthesis > long-chain fatty acid hydroxylase (2)

Cell wall organisation > sporopollenin > biosynthesis > transcriptional regulator (MS1) (3):
TRITD4Av1G191720, TRITD5Av1G146830, TRITD5Bv1G136420

Cell wall organisation > sporopollenin > biosynthesis > transcriptional key regulator (MS188) (2):
TdMYB2A026, TdMYB2B142

Cell wall organisation > sporopollenin > biosynthesis > acyl-CoA synthetase (ACS5) (2):
TRITD2Av1G159750, TRITD2Bv1G134520

Cell wall organisation > sporopollenin > biosynthesis > fatty acyl-CoA reductase (MS2) (3):
TRITD1Bv1G205740, TRITD4Bv1G167780, TRITD4Av1G006060

Cell wall organisation > sporopollenin > biosynthesis > hydroxyalkyl alpha-pyrone synthase (2):
TRITD5Av1G000280, TRITD5Bv1G000750

Cell wall organisation > sporopollenin > biosynthesis > tetraketide alpha-pyrone reductase (TKPR) (6):
TRITD3Av1G011320, TRITD3Bv1G009370, TRITD5Av1G161880, TRITD5Bv1G153420, TRITD7Av1G095070, TRITD7Bv1G065310

Cell wall organisation > sporopollenin > biosynthesis > medium-chain fatty acid hydroxylase (DEX2) (2):
TRITD7Av1G160450, TRITD7Bv1G118640

Cell wall organisation > sporopollenin > biosynthesis > long-chain fatty acid hydroxylase (2):
TRITD4Av1G005580, TRITD4Bv1G168280
